Flp/Tad pili in Pyrodictium delaneyi Su06

Genome GCF_001412615.1 (Crenarchaeota); 1 of 12 orthologous groups present.

- TadB, Flp/Tad pilus assembly platform protein TadB (COG4965): Pyrde_RS03950 (WP_055408396.1, 298 aa)
Not found in this genome: CpaA (COG4960), CpaB (COG3745), CpaC (COG4964), CpaE (COG4963), CpaF (COG4962), Flp (COG3847), RcpB (COG6008), TadC (COG2064), TadD (COG5010), TadE (COG4961), TadF (COG6007)
